Organism: Solanum lycopersicum
Source: MapMan bin assignment (PLAZA 5.0)

Genes assigned to this bin (1):
- Solyc03g013610.1

MapMan bin: Protein biosynthesis > organelle machinery > plastidial ribosome > large ribosomal subunit proteome > component psRPL32
Identifier: 17.7.2.1.27
Parent bin: Protein biosynthesis > organelle machinery > plastidial ribosome > large ribosomal subunit proteome
